Organism: Panicum virgatum
Source: SwitchgrassCyc enzyme list, placed on PMN pathways by enzyme name (computationally predicted pathway/genome database)

Reaction steps:
1. an [HPr protein]-Nπ-phospho-L-histidine [in] + D-mannopyranose [out] => D-mannopyranose 6-phosphate [in] + an [HPr]-L-histidine [in] (EC 2.7.1.191; location: inner membrane (sensu Gram-negative Bacteria))
   no enzyme is linked to this step in the database
2. D-mannopyranose 6-phosphate <=> β-D-fructofuranose 6-phosphate (EC 5.3.1.8)
   enzyme: mannose-6-phosphate isomerase, encoded by Pavir.8KG313400, Pavir.6NG195715, Pavir.2KG048600, Pavir.6NG195709, Pavir.5NG127100, Pavir.6KG185700, Pavir.5KG118500, Pavir.8NG277400

Genes (8): Pavir.8KG313400, Pavir.6NG195715, Pavir.2KG048600, Pavir.6NG195709, Pavir.5NG127100, Pavir.6KG185700, Pavir.5KG118500, Pavir.8NG277400

Pathway name: D-mannose degradation

Identifier: MANNCAT-PWY
Pathway class: D-Mannose-Degradation
Linked pathways: β-D-fructofuranose 6-phosphate -> glycolysis II (from fructose 6-phosphate)
Evidence in the reference record: experimental

Summary (from the reference record of this pathway):
Note: The existence of this pathway has been computationally predicted in more than one plant species. The set of predicted target species can be identified by clicking on the computer icon in the upper right corner of the pathway page and reading the CURATOR11 references. Preliminary reviews by PMN curators, based on various criteria, indicate that the pathway might be relevant in the predicted target species. Nevertheless, experimental evidence to support the existence of this pathway in these species was not found through a literature scan. General Information: There is no convincing evidence for the occurence of free mannose in plants other than during the breakdown of reserve mannans of seeds and the storage mannans of certain vegetative organs. Release of free mannose from storage polymers requires the cooperative activity of α-glycosidases, β-mannanases and β-mannosidases (for review, see ). Nevertheless, D-mannose is a common constituent of carbohydrates and glycoproteins in the cell wall. Following a study of two hexokinases (HKs) in spinach (hexokinases I and II), which were shown to have very low apparent Km values for mannose and high mannokinase activity, it was postulated that those enzymes might contribute to an apparent lack of free mannose in green leaves. In general, mannose is transported into the cell and phosphorylated by HK with an efficiency comparable to glucose. However, the metabolism of α-D-mannose 6-phosphate by either hexose phosphate isomerase (as depicted in this pathway; EC 5.3.1.8) or hexose-6-phosphate dehydrogenase is inefficient (for review, see [PMID 7827498]).
